Organism: Rattus norvegicus (translated from human by orthology)

Regulation collected from pathway and interaction resources:
- Ilk acts on [this gene product] [Adhesome, HINT, HPRD, PhosphoPoint, SPIKE, Wang; PMID 12167643, 19963065, 32707033, 16189514]
- Hipk3 acts on [this gene product] [HPRD, PhosphoPoint, SPIKE; PMID 15231748]
- E2f4 regulates transcription of [this gene product] [HTRIdb; PMID 17531812]

Target: Lims2
Identifier: A0A0G2KAE1